Carbohydrate-active enzymes of one genome, by CAZy family (locus or protein name [GenBank protein]).
Glycoside Hydrolases (GH) in 52 proteins; GlycosylTransferases (GT) in 34 proteins; Polysaccharide Lyases (PL) in 2 proteins; Carbohydrate Esterases (CE) in 3 proteins; Carbohydrate-Binding Modules (CBM) in 7 proteins

GH1 (9): LacP0625_08295 (fragment) [QPC20653.1]; LacP0625_11690 [QPC21277.1]; LacP0625_09720 [QPC20925.1]; LacP0625_08285 [QPC20652.1]; LacP0625_05935 [QPC23022.1]; LacP0625_13635 (LacG) [QPC21631.1]; LacP0625_14265 [QPC21739.1]; LacP0625_03745 (LacG) [QPC22648.1]; LacP0625_02560 [QPC22450.1]
GH2 (1): LacP0625_02170 (EbgA) [QPC22375.1]
GH3 (1): LacP0625_03925 [QPC22680.1]
GH4 (1): LacP0625_14460 [QPC21776.1]
GH13 (8): LacP0625_11310 [QPC21205.1]; LacP0625_10955 [QPC21138.1]; LacP0625_15690 [QPC23485.1]; LacP0625_02375 [QPC23385.1]; LacP0625_14330 [QPC21751.1]; LacP0625_15530 [QPC23490.1]; LacP0625_05260 [QPC22896.1]; LacP0625_03545 (TreC) [QPC22608.1]
GH20 (1): LacP0625_01480 [QPC22254.1]
GH23 (1): LacP0625_13575 [QPC21623.1]
GH25 (4): LacP0625_02300 [QPC22401.1]; LacP0625_05810 [QPC22999.1]; LacP0625_01240 [QPC22211.1]; LacP0625_06330 [QPC23095.1]
GH25+CBM50+CBM50 (1): LacP0625_09950 [QPC20966.1]
GH29 (3): LacP0625_09910 [QPC20959.1]; LacP0625_14235 [QPC21733.1]; LacP0625_14795 [QPC21839.1]
GH31 (2): LacP0625_02105 [QPC22363.1]; LacP0625_02365 [QPC22414.1]
GH32 (2): LacP0625_11320 [QPC21207.1]; LacP0625_02225 [QPC22386.1]
GH35 (1): LacP0625_01505 [QPC22258.1]
GH36 (2): LacP0625_11225 [QPC21189.1]; LacP0625_05545 [QPC22949.1]
GH38 (1): LacP0625_14280 [QPC21742.1]
GH53+CBM61 (1): LacP0625_13625 [QPC21629.1]
GH65 (2): LacP0625_05270 [QPC22898.1]; LacP0625_15700 [QPC23487.1]
GH73 (1): LacP0625_05990 [QPC23033.1]
GH88 (1): LacP0625_14385 [QPC21761.1]
GH125 (1): LacP0625_14275 [QPC21741.1]
GH136 (1): LacP0625_14345 [QPC23463.1]
GH170 (2): LacP0625_15115 [QPC21903.1]; LacP0625_11205 [QPC21185.1]
GHnc (2): LacP0625_02400 [QPC22418.1]; LacP0625_02990 [QPC22524.1]
GT2 (13): LacP0625_11090 [QPC21163.1]; LacP0625_01220 [QPC22207.1]; LacP0625_03135 [QPC22545.1]; LacP0625_05890 [QPC23014.1]; LacP0625_14435 [QPC21771.1]; LacP0625_03960 [QPC22687.1]; LacP0625_01225 [QPC22208.1]; LacP0625_01310 [QPC22223.1]; LacP0625_11060 [QPC23443.1]; LacP0625_01230 [QPC22209.1]; LacP0625_05960 [QPC23027.1]; LacP0625_01250 [QPC23374.1]; LacP0625_03730 [QPC22645.1]
GT4 (10): LacP0625_11100 [QPC21164.1]; LacP0625_11095 [QPC23444.1]; LacP0625_04840 [QPC22818.1]; LacP0625_00550 (Asp1) [QPC22077.1]; LacP0625_04700 [QPC22797.1]; LacP0625_15320 [QPC21942.1]; LacP0625_06370 [QPC23102.1]; LacP0625_04695 [QPC22796.1]; LacP0625_00545 [QPC22076.1]; LacP0625_04835 [QPC22817.1]
GT5 (1): LacP0625_10965 (GlgA) [QPC21140.1]
GT8 (2): LacP0625_05530 [QPC22946.1]; LacP0625_05535 [QPC22947.1]
GT28 (1): LacP0625_07090 (MurG) [QPC23236.1]
GT32 (1): LacP0625_01235 [QPC22210.1]
GT35 (1): LacP0625_10960 [QPC21139.1]
GT51 (3): LacP0625_09470 [QPC20877.1]; LacP0625_08050 [QPC20615.1]; LacP0625_04455 [QPC22776.1]
GT119 (2): LacP0625_07290 [QPC23416.1]; LacP0625_06575 [QPC23140.1]
PL8 (1): LacP0625_14470 [QPC21778.1]
PL12 (1): LacP0625_14355 [QPC21755.1]
CE4 (1): LacP0625_10810 [QPC21112.1]
CE9 (2): LacP0625_09860 (NagA) [QPC20950.1]; LacP0625_01500 (NagA) [QPC22257.1]
CBM34+GH13 (2): LacP0625_05265 [QPC22897.1]; LacP0625_15695 [QPC23486.1]
CBM48+GH13 (1): LacP0625_10980 (GlgB) [QPC21143.1]
CBM50 (2): LacP0625_10635 [QPC21082.1]; LacP0625_07550 [QPC23327.1]

This is Lacticaseibacillus paracasei subsp. tolerans MGB0625.